Organism: Gimesia alba. Proteins placed by automatic annotation (unreviewed entries).

Sub-pathway: UDP from UMP (UMPK route)
Step 1 of 1: UMP kinase (EC 2.7.4.22). Genes: pyrH_1 (Pan241w_34630, A0A517RHM2)
  UMP + ATP = UDP + ADP [RHEA:24400]

Sub-pathway: CTP from UDP
Step 2 of 2: CTP synthase (glutamine hydrolyzing) (EC 6.3.4.2). Genes: pyrG (Pan241w_33810, A0A517RHC6)
  UTP + L-glutamine + ATP + H2O = CTP + L-glutamate + ADP + phosphate + 2 H(+) [RHEA:26426]
  UTP + NH4(+) + ATP = CTP + ADP + phosphate + 2 H(+) [RHEA:16597]
  L-glutamine + H2O = L-glutamate + NH4(+) [RHEA:15889]

Pathway: CTP biosynthesis via de novo pathway (pyrimidine metabolism) in Gimesia alba.
